Organism: Dioscorea dumetorum
Source: MapMan bin assignment (PLAZA 5.0)

Genes assigned to this bin (2):
- DDU440G0214
- DDU539G0009

MapMan bin: Lipid metabolism > fatty acid biosynthesis > plastidial fatty acid synthase (ptFAS) system > ketoacyl-ACP synthase (ptKAS) activities > ketoacyl-ACP synthase II
Identifier: 5.1.4.2.2
Parent bin: Lipid metabolism > fatty acid biosynthesis > plastidial fatty acid synthase (ptFAS) system > ketoacyl-ACP synthase (ptKAS) activities
